Organism: Burkholderia vietnamiensis G4. Proteins placed by automatic annotation (unreviewed entries).

Sub-pathway: L-cysteine from L-serine
Step 2 of 2: cysteine synthase (EC 2.5.1.47). Genes: Bcep1808_0976 (A4JCI4)
  O-acetyl-L-serine + hydrogen sulfide = L-cysteine + acetate [RHEA:14829]

Pathway: L-cysteine biosynthesis (amino-acid biosynthesis) in Burkholderia vietnamiensis G4.
